FMN biosynthesis in Runella rosea

Class: Cofactor biosynthesis. Proteins placed by automatic annotation (unreviewed entries).

Sub-pathway: FMN from riboflavin (ATP route)
Step 1 of 1: riboflavin kinase (EC 2.7.1.26); FAD synthase (EC 2.7.7.2). Genes: DR864_04690 (A0A344TEL0)
  riboflavin + ATP = FMN + ADP + H(+) [RHEA:14357]
  FMN + ATP + H(+) = FAD + diphosphate [RHEA:17237]
